acyl carrier protein metabolism

Organism: Carica papaya
Source: PapayaCyc enzyme list, placed on PMN pathways by enzyme name (computationally predicted pathway/genome database)

Reactions in order:
1. all holo-acyl carrier proteins + H2O => 4'-phosphopantetheine + all apo-acyl carrier proteins + H+ (EC 3.1.4.14; 3.1.4.14-RXN)
   no enzyme is linked to this step in the database
   follows step 2
2. all apo-acyl carrier proteins + coenzyme A => adenosine 3',5'-bisphosphate + all holo-acyl carrier proteins + H+ (EC 2.7.8.7; HOLO-ACP-SYNTH-RXN)
   enzyme: holo-[acyl-carrier-protein] synthase, encoded by EVM.TU.SUPERCONTIG_369.6, EVM.TU.SUPERCONTIG_5.264, EVM.TU.SUPERCONTIG_5.3, EVM.TU.SUPERCONTIG_12.119

Genes (4): EVM.TU.SUPERCONTIG_369.6, EVM.TU.SUPERCONTIG_5.264, EVM.TU.SUPERCONTIG_5.3, EVM.TU.SUPERCONTIG_12.119

Identifier: PWY-6012
Synonyms: [acp] metabolism; ACP metabolism
Pathway class: Protein Modification
Evidence in the reference record: experimental

Summary (from the reference record of this pathway):
All polyketide synthases, fatty-acid synthases and non-ribosomal peptide synthases require post-translational modification of their constituent acyl-carrier-protein (ACP) domains to become catalytically active. The inactive apo-proteins are converted into their active holo-forms by transfer of the 4'-phosphopantetheine moiety of coenzyme A to the side chain hydroxy group of a conserved serine residue in each ACP domain. The human 4'-phosphopantetheinyl transferase enzyme can activate both the ACP domain of the human cytosolic multifunctional fatty acid synthase and that associated with human mitochondria as well as peptidyl-carrier and acyl-carrier proteins from prokaryotes [PMID 12815048]. In yeast, on the other hand, three different enzymes catalyze the activation of different ACP proteins. Removal of the 4-phosphopantetheinyl moiety from holo-ACP is carried out by EC 3.1.4.14, acyl carrier protein phosphodiesterase. The enzyme from E. coli has been characterized, and found not to be essential for growth. Its physiological role of is unknown [PMID 16107329].
